Organism: Moraxella pluranimalium. Proteins placed by automatic annotation (unreviewed entries).

Sub-pathway: alpha-ribazole from 5,6-dimethylbenzimidazole
Step 1 of 2: nicotinate-nucleotide--dimethylbenzimidazole phosphoribosyltransferase (EC 2.4.2.21). Genes: cobT (B0680_09400, A0A1T0CJE9)
  5,6-dimethylbenzimidazole + nicotinate beta-D-ribonucleotide = alpha-ribazole 5'-phosphate + nicotinate + H(+) [RHEA:11196]

Pathway: alpha-ribazole biosynthesis (nucleoside biosynthesis) in Moraxella pluranimalium.
